Organism: Mus musculus (translated from human by orthology)

Regulation collected from pathway and interaction resources:
Trib1 (Tribbles homolog 1) acts on [this gene product] [HPRD, PhosphoPoint, SPIKE; PMID 10727209]
Sp1 induces transcription of [this gene product] [ExTRI, TFactS, TRRD, TRRUST, DoRothEA confidence A; PMID 10973489, 14518567, 16118214, 16478997, 18590721, 20508969, 9164849]
Jun (Transcription factor Jun) induces transcription of [this gene product] [ExTRI, TRRUST, DoRothEA confidence D; PMID 10973489, 14518567, 16478997, 18590721, 20508969]
E2f4 (Transcription factor E2F4) regulates transcription of [this gene product] [HTRIdb; PMID 17531812]
Runx1 induces transcription of [this gene product] [ExTRI, Pavlidis2021, TRRUST, DoRothEA confidence D; PMID 20181616]
Sp3 (Transcription factor Sp3) induces transcription of [this gene product] [TRRUST, DoRothEA confidence D; PMID 9164849]
Binding partners, no direction known: [this gene product] [HINT, Lit-BM-17; PMID 18155727, 37506345]; Itgb4 [HINT, HPRD, Lit-BM-17, SPIKE; PMID 10727209, 26037302, 16713569]; Krt5 [HPRD, Lit-BM-17, MPPI; PMID 10727209]; Lmna [HPRD, Lit-BM-17, SPIKE; PMID 10727209]

Target: Alox12
Identifier: P39655
Protein name: Polyunsaturated fatty acid lipoxygenase ALOX12